L-homocysteine biosynthesis in Caulobacter radicis

Class: Amino-acid biosynthesis. Proteins placed by automatic annotation (unreviewed entries).

Sub-pathway: L-homocysteine from S-adenosyl-L-homocysteine
Step 1 of 1: adenosylhomocysteinase (EC 3.13.2.1). Genes: ahcY (DDF65_12600, A0A2T9K1Z3)
  S-adenosyl-L-homocysteine + H2O = L-homocysteine + adenosine [RHEA:21708]
